# Glycolysis / Gluconeogenesis - Acidithiobacillus ferrivorans
KEGG pathway afi00010
Organism: Acidithiobacillus ferrivorans (Prokaryotes > Bacteria > other Pseudomonadota > Acidithiobacillus)
The steps and any description are KEGG's general ones. This genome's genes are matched to them by orthology.
Class: Metabolism > Carbohydrate metabolism

Glycolysis is the process of converting glucose into pyruvate and generating small amounts of ATP (energy) and NADH (reducing power). It is a central pathway that produces important precursor metabolites: six-carbon compounds of glucose-6P and fructose-6P and three-carbon compounds of glycerone-P, glyceraldehyde-3P, glycerate-3P, phosphoenolpyruvate, and pyruvate. Acetyl-CoA, another important precursor metabolite, is produced by oxidative decarboxylation of pyruvate. When the enzyme genes of this pathway are examined in completely sequenced genomes, the reaction steps of three-carbon compounds from glycerone-P to pyruvate form a conserved core module, which is found in almost all organisms and which sometimes contains operon structures in bacterial genomes. Gluconeogenesis is a synthesis pathway of glucose from noncarbohydrate precursors. It is essentially a reversal of glycolysis with minor variations of alternative paths.

Glycolysis (Embden-Meyerhof pathway), glucose => pyruvate (module M00001, complete in this genome)
1. alpha-D-Glucose => alpha-D-Glucose 6-phosphate. ATP + alpha-D-Glucose <=> ADP + alpha-D-Glucose 6-phosphate (R01786, EC 2.7.1.2). Catalysed by glucokinase: Acife_0310.
2. alpha-D-Glucose 6-phosphate <=> D-Fructose 6-phosphate (R13199, EC 5.3.1.9). Catalysed by glucose-6-phosphate isomerase: Acife_0223, Acife_0784.
3. D-Fructose 6-phosphate => D-Fructose 1,6-bisphosphate. ATP + D-Fructose 6-phosphate <=> ADP + D-Fructose 1,6-bisphosphate (R00756, EC 2.7.1.11). Catalysed by 6-phosphofructokinase 2: Acife_2015.
4. D-Fructose 1,6-bisphosphate <=> Glycerone phosphate + D-Glyceraldehyde 3-phosphate (R01068, EC 4.1.2.13). Catalysed by fructose-bisphosphate aldolase, class II: Acife_0184, Acife_3131; fructose-bisphosphate aldolase / 6-deoxy-5-ketofructose 1-phosphate synthase: Acife_0795, Acife_2018.
5. Glycerone phosphate <=> D-Glyceraldehyde 3-phosphate. D-Glyceraldehyde 3-phosphate <=> Glycerone phosphate (R01015, EC 5.3.1.1). Catalysed by triosephosphate isomerase (TIM): Acife_2556.
6. D-Glyceraldehyde 3-phosphate <=> 3-Phospho-D-glyceroyl phosphate. D-Glyceraldehyde 3-phosphate + Orthophosphate + NAD+ <=> 3-Phospho-D-glyceroyl phosphate + NADH + H+ (R01061, EC 1.2.1.12). Catalysed by glyceraldehyde 3-phosphate dehydrogenase (phosphorylating): Acife_0187, Acife_0805.
7. 3-Phospho-D-glyceroyl phosphate <=> 3-Phospho-D-glycerate. ATP + 3-Phospho-D-glycerate <=> ADP + 3-Phospho-D-glyceroyl phosphate (R01512, EC 2.7.2.3). Catalysed by phosphoglycerate kinase: Acife_0186, Acife_0804.
8. 3-Phospho-D-glycerate <=> 2-Phospho-D-glycerate. 2-Phospho-D-glycerate <=> 3-Phospho-D-glycerate (R01518, EC 5.4.2.12). Catalysed by 2,3-bisphosphoglycerate-independent phosphoglycerate mutase: Acife_0964, Acife_2010.
9. 2-Phospho-D-glycerate <=> Phosphoenolpyruvate. 2-Phospho-D-glycerate <=> Phosphoenolpyruvate + H2O (R00658, EC 4.2.1.11). Catalysed by enolase 1/2/3: Acife_0793, Acife_1359.
10. Phosphoenolpyruvate => Pyruvate. ATP + Pyruvate <=> ADP + Phosphoenolpyruvate (R00200, EC 2.7.1.40). Catalysed by pyruvate kinase: Acife_0185, Acife_0794, Acife_2148.

Pyruvate oxidation, pyruvate => acetyl-CoA (module M00307, complete in this genome)
1. Pyruvate + Thiamin diphosphate => 2-(alpha-Hydroxyethyl)thiamine diphosphate. Pyruvate + Thiamin diphosphate <=> 2-(alpha-Hydroxyethyl)thiamine diphosphate + CO2 (R00014, EC 1.2.4.1). Catalysed by pyruvate dehydrogenase E1 component subunit alpha: Acife_0801, Acife_3082; pyruvate dehydrogenase E1 component subunit beta: Acife_0800, Acife_3081.
2. 2-(alpha-Hydroxyethyl)thiamine diphosphate + Enzyme N6-(lipoyl)lysine <=> [Dihydrolipoyllysine-residue acetyltransferase] S-acetyldihydrolipoyllysine + Thiamin diphosphate (R03270, EC 1.2.4.1). Catalysed by pyruvate dehydrogenase E1 component subunit alpha: Acife_0801, Acife_3082; pyruvate dehydrogenase E1 component subunit beta: Acife_0800, Acife_3081.
3. [Dihydrolipoyllysine-residue acetyltransferase] S-acetyldihydrolipoyllysine <=> Acetyl-CoA + Enzyme N6-(dihydrolipoyl)lysine. Acetyl-CoA + Enzyme N6-(dihydrolipoyl)lysine <=> CoA + [Dihydrolipoyllysine-residue acetyltransferase] S-acetyldihydrolipoyllysine (R02569, EC 2.3.1.12). Catalysed by pyruvate dehydrogenase E2 component (dihydrolipoyllysine-residue acetyltransferase): Acife_0799, Acife_2011.
Alternative to steps 1-3: Pyruvate => Acetyl-CoA. Pyruvate + CoA + NAD+ <=> Acetyl-CoA + CO2 + NADH + H+ (R00209, EC 1.2.1.104). Catalysed by pyruvate dehydrogenase E1 component subunit alpha: Acife_0801, Acife_3082; pyruvate dehydrogenase E1 component subunit beta: Acife_0800, Acife_3081; dihydrolipoyl dehydrogenase: Acife_1430, Acife_1801, Acife_3080; pyruvate dehydrogenase E2 component (dihydrolipoyllysine-residue acetyltransferase): Acife_0799, Acife_2011.
4. Enzyme N6-(dihydrolipoyl)lysine <=> Enzyme N6-(lipoyl)lysine. Enzyme N6-(dihydrolipoyl)lysine + NAD+ <=> Enzyme N6-(lipoyl)lysine + NADH + H+ (R07618, EC 1.8.1.4). Catalysed by dihydrolipoyl dehydrogenase: Acife_1430, Acife_1801, Acife_3080.

Further reactions
D-Fructose 1,6-bisphosphate => D-Fructose 6-phosphate. D-Fructose 1,6-bisphosphate + H2O <=> D-Fructose 6-phosphate + Orthophosphate (R00762, EC 3.1.3.11). Catalysed by fructose-1,6-bisphosphatase II: Acife_0189; fructose-1,6-bisphosphatase I: Acife_2855.
beta-D-Glucose => beta-D-Glucose 6-phosphate. ATP + beta-D-Glucose <=> ADP + beta-D-Glucose 6-phosphate (R01600, EC 2.7.1.2). Catalysed by glucokinase: Acife_0310.
alpha-D-Glucose 6-phosphate <=> beta-D-Glucose 6-phosphate (R02739, EC 5.3.1.9). Catalysed by glucose-6-phosphate isomerase: Acife_0223, Acife_0784.
alpha-D-Glucose 6-phosphate <=> beta-D-Fructose 6-phosphate (R02740, EC 5.3.1.9). Catalysed by glucose-6-phosphate isomerase: Acife_0223, Acife_0784.
Pyruvate <=> Phosphoenolpyruvate. ATP + Pyruvate + H2O <=> AMP + Phosphoenolpyruvate + Orthophosphate (R00199, EC 2.7.9.2). Catalysed by pyruvate, water dikinase: Acife_2009.
Ethanol <=> Acetaldehyde. Ethanol + NADP+ <=> Acetaldehyde + NADPH + H+ (R00746, EC 1.1.1.2). Catalysed by alcohol dehydrogenase (NADP+): Acife_1356, Acife_2337.
Ethanol <=> Acetaldehyde. Ethanol + NAD+ <=> Acetaldehyde + NADH + H+ (R00754, EC 1.1.1.1). Catalysed by S-(hydroxymethyl)glutathione dehydrogenase / alcohol dehydrogenase: Acife_0708, Acife_2295.
D-Glucose 1-phosphate <=> alpha-D-Glucose 6-phosphate (R00959, EC 5.4.2.2). Catalysed by phosphoglucomutase: Acife_1053.

Other genes on the map
Acife_1707: Acetyl-coenzyme

Modules complete in this genome
Glycolysis, core module involving three-carbon compounds (M00002)
Glycolysis (Embden-Meyerhof pathway), glucose => pyruvate (M00001)
Pyruvate oxidation, pyruvate => acetyl-CoA (M00307)
